Organism: Arabidopsis thaliana
Source: MapMan bin assignment (PLAZA 5.0)

Coniferyl-alcohol glucosyltransferase (3):
UGT72E1, UGT72E2, UGT72E3

Coniferin beta-glucosidase (3):
BGLU45 BGLU46 BGLU47

MapMan bin: Cell wall organisation > lignin > monolignol glycosylation and deglycosylation
Identifier: 21.6.3
Parent bin: Cell wall organisation > lignin
Child terms with annotated genes: Cell wall organisation > lignin > monolignol glycosylation and deglycosylation > coniferyl-alcohol glucosyltransferase (3); Cell wall organisation > lignin > monolignol glycosylation and deglycosylation > coniferin beta-glucosidase (3)
